A KEGG organism pathway
Organism: Streptomyces auratus (Prokaryotes > Bacteria > Actinomycetota > Streptomyces)
Projected from a reference pathway through KEGG orthologs, so not all of it need apply to this organism.

Reaction sequence 1 (genes listed for only part of it):
1) Acetyl-CoA <=> Malonyl-CoA. ATP + Acetyl-CoA + HCO3- <=> ADP + Orthophosphate + Malonyl-CoA (R00742, EC 6.4.1.2). Catalysed by acetyl-CoA/propionyl-CoA/long-chain acyl-CoA carboxylase, biotin carboxylase, biotin carboxyl carrier protein: SU9_021775.
2) Malonyl-CoA => Malonyl-[acyl-carrier protein]. Malonyl-CoA + Acyl-carrier protein <=> CoA + Malonyl-[acyl-carrier protein] (R01626, EC 2.3.1.39). Catalysed by [acyl-carrier-protein] S-malonyltransferase: SU9_009945, SU9_033085.
3) From the substrate of step 1: Acetyl-CoA => Acetyl-[acyl-carrier protein]. Reaction R01624. No gene is listed for this step.
4) Acetyl-[acyl-carrier protein] + Malonyl-[acyl-carrier protein] => Acetoacetyl-[acp]. Acetyl-[acyl-carrier protein] + Malonyl-[acyl-carrier protein] <=> Acetoacetyl-[acp] + CO2 + Acyl-carrier protein (R04355, EC 2.3.1.179). Catalysed by 3-oxoacyl-[acyl-carrier-protein] synthase II: fabF (SU9_009960), SU9_026750.
- Alternative to steps 3-4: Acetyl-CoA + Malonyl-[acyl-carrier protein] => Acetoacetyl-[acp]. Acetyl-CoA + Malonyl-[acyl-carrier protein] <=> Acetoacetyl-[acp] + CoA + CO2 (R10707, EC 2.3.1.180). Catalysed by 3-oxoacyl-[acyl-carrier-protein] synthase III: SU9_001785, SU9_001790, SU9_009950, SU9_023555, SU9_026445, SU9_027005.

Further reactions:
- Acetoacetyl-[acp] <=> (3R)-3-Hydroxybutanoyl-[acyl-carrier protein]. (3R)-3-Hydroxybutanoyl-[acyl-carrier protein] + NADP+ <=> Acetoacetyl-[acp] + NADPH + H+ (R04533, EC 1.1.1.100). Catalysed by 3-oxoacyl-[acyl-carrier protein] reductase: fabG (SU9_003270), SU9_006085, fabG (SU9_007035), SU9_007190, SU9_027425, SU9_027500, SU9_027515, SU9_027660, SU9_028550, SU9_031280, SU9_031845.
- But-2-enoyl-[acyl-carrier protein] <=> Butyryl-[acp]. Butyryl-[acp] + NAD+ <=> But-2-enoyl-[acyl-carrier protein] + NADH + H+ (R04429, EC 1.3.1.9). Catalysed by enoyl-[acyl-carrier protein] reductase / trans-2-enoyl-CoA reductase (NAD+): fabV (SU9_001175).
- Butyryl-[acp] + Malonyl-[acyl-carrier protein] => 3-Oxohexanoyl-[acp]. Butyryl-[acp] + Malonyl-[acyl-carrier protein] <=> 3-Oxohexanoyl-[acp] + CO2 + Acyl-carrier protein (R04952, EC 2.3.1.179). Catalysed by 3-oxoacyl-[acyl-carrier-protein] synthase II: fabF, SU9_026750.
- 3-Oxohexanoyl-[acp] <=> (3R)-3-Hydroxyhexanoyl-[acyl-carrier protein]. (3R)-3-Hydroxyhexanoyl-[acyl-carrier protein] + NADP+ <=> 3-Oxohexanoyl-[acp] + NADPH + H+ (R04953, EC 1.1.1.100). Catalysed by 3-oxoacyl-[acyl-carrier protein] reductase: fabG, SU9_006085, SU9_007190, SU9_027425, SU9_027500, SU9_027515, SU9_027660, SU9_028550, SU9_031280, SU9_031845.
- trans-Hex-2-enoyl-[acp] <=> Hexanoyl-[acp]. Hexanoyl-[acp] + NAD+ <=> trans-Hex-2-enoyl-[acp] + NADH + H+ (R04955, EC 1.3.1.9). Catalysed by enoyl-[acyl-carrier protein] reductase / trans-2-enoyl-CoA reductase (NAD+): fabV.
- Hexanoyl-[acp] + Malonyl-[acyl-carrier protein] => 3-Oxooctanoyl-[acp]. Hexanoyl-[acp] + Malonyl-[acyl-carrier protein] <=> 3-Oxooctanoyl-[acp] + CO2 + Acyl-carrier protein (R04957, EC 2.3.1.179). Catalysed by 3-oxoacyl-[acyl-carrier-protein] synthase II: fabF, SU9_026750.
- 3-Oxooctanoyl-[acp] <=> (3R)-3-Hydroxyoctanoyl-[acyl-carrier protein]. (3R)-3-Hydroxyoctanoyl-[acyl-carrier protein] + NADP+ <=> 3-Oxooctanoyl-[acp] + NADPH + H+ (R04536, EC 1.1.1.100). Catalysed by 3-oxoacyl-[acyl-carrier protein] reductase: fabG, SU9_006085, SU9_007190, SU9_027425, SU9_027500, SU9_027515, SU9_027660, SU9_028550, SU9_031280, SU9_031845.
- trans-Oct-2-enoyl-[acp] <=> Octanoyl-[acp]. Octanoyl-[acp] + NAD+ <=> trans-Oct-2-enoyl-[acp] + NADH + H+ (R04958, EC 1.3.1.9). Catalysed by enoyl-[acyl-carrier protein] reductase / trans-2-enoyl-CoA reductase (NAD+): fabV.
- Octanoyl-[acp] + Malonyl-[acyl-carrier protein] => 3-Oxodecanoyl-[acp]. Octanoyl-[acp] + Malonyl-[acyl-carrier protein] <=> 3-Oxodecanoyl-[acp] + CO2 + Acyl-carrier protein (R04960, EC 2.3.1.179). Catalysed by 3-oxoacyl-[acyl-carrier-protein] synthase II: fabF, SU9_026750.
- 3-Oxodecanoyl-[acp] <=> (3R)-3-Hydroxydecanoyl-[acyl-carrier protein]. (3R)-3-Hydroxydecanoyl-[acyl-carrier protein] + NADP+ <=> 3-Oxodecanoyl-[acp] + NADPH (R04534, EC 1.1.1.100). Catalysed by 3-oxoacyl-[acyl-carrier protein] reductase: fabG, SU9_006085, SU9_007190, SU9_027425, SU9_027500, SU9_027515, SU9_027660, SU9_028550, SU9_031280, SU9_031845.
- trans-Dec-2-enoyl-[acp] <=> Decanoyl-[acp]. Decanoyl-[acp] + NAD+ <=> trans-Dec-2-enoyl-[acp] + NADH + H+ (R04961, EC 1.3.1.9). Catalysed by enoyl-[acyl-carrier protein] reductase / trans-2-enoyl-CoA reductase (NAD+): fabV.
- Decanoyl-[acp] + Malonyl-[acyl-carrier protein] => 3-Oxododecanoyl-[acp]. Decanoyl-[acp] + Malonyl-[acyl-carrier protein] <=> 3-Oxododecanoyl-[acp] + CO2 + Acyl-carrier protein (R04963, EC 2.3.1.179). Catalysed by 3-oxoacyl-[acyl-carrier-protein] synthase II: fabF, SU9_026750.
- 3-Oxododecanoyl-[acp] <=> (3R)-3-Hydroxydodecanoyl-[acyl-carrier protein]. (3R)-3-Hydroxydodecanoyl-[acyl-carrier protein] + NADP+ <=> 3-Oxododecanoyl-[acp] + NADPH + H+ (R04964, EC 1.1.1.100). Catalysed by 3-oxoacyl-[acyl-carrier protein] reductase: fabG, SU9_006085, SU9_007190, SU9_027425, SU9_027500, SU9_027515, SU9_027660, SU9_028550, SU9_031280, SU9_031845.
- trans-Dodec-2-enoyl-[acp] <=> Dodecanoyl-[acyl-carrier protein]. Dodecanoyl-[acyl-carrier protein] + NAD+ <=> trans-Dodec-2-enoyl-[acp] + NADH + H+ (R04724, EC 1.3.1.9). Catalysed by enoyl-[acyl-carrier protein] reductase / trans-2-enoyl-CoA reductase (NAD+): fabV.
- Dodecanoyl-[acyl-carrier protein] + Malonyl-[acyl-carrier protein] => 3-Oxotetradecanoyl-[acp]. Dodecanoyl-[acyl-carrier protein] + Malonyl-[acyl-carrier protein] <=> 3-Oxotetradecanoyl-[acp] + CO2 + Acyl-carrier protein (R04726, EC 2.3.1.179). Catalysed by 3-oxoacyl-[acyl-carrier-protein] synthase II: fabF, SU9_026750.
- 3-Oxotetradecanoyl-[acp] <=> (3R)-3-Hydroxytetradecanoyl-[acyl-carrier protein]. (3R)-3-Hydroxytetradecanoyl-[acyl-carrier protein] + NADP+ <=> 3-Oxotetradecanoyl-[acp] + NADPH + H+ (R04566, EC 1.1.1.100). Catalysed by 3-oxoacyl-[acyl-carrier protein] reductase: fabG, SU9_006085, SU9_007190, SU9_027425, SU9_027500, SU9_027515, SU9_027660, SU9_028550, SU9_031280, SU9_031845.
- trans-Tetradec-2-enoyl-[acp] <=> Tetradecanoyl-[acp]. Tetradecanoyl-[acp] + NAD+ <=> trans-Tetradec-2-enoyl-[acp] + NADH + H+ (R04966, EC 1.3.1.9). Catalysed by enoyl-[acyl-carrier protein] reductase / trans-2-enoyl-CoA reductase (NAD+): fabV.
- Tetradecanoyl-[acp] + Malonyl-[acyl-carrier protein] => 3-Oxohexadecanoyl-[acp]. Tetradecanoyl-[acp] + Malonyl-[acyl-carrier protein] <=> 3-Oxohexadecanoyl-[acp] + CO2 + Acyl-carrier protein (R04968, EC 2.3.1.179). Catalysed by 3-oxoacyl-[acyl-carrier-protein] synthase II: fabF, SU9_026750.
- 3-Oxohexadecanoyl-[acp] <=> (3R)-3-Hydroxypalmitoyl-[acyl-carrier protein]. (3R)-3-Hydroxypalmitoyl-[acyl-carrier protein] + NADP+ <=> 3-Oxohexadecanoyl-[acp] + NADPH + H+ (R04543, EC 1.1.1.100). Catalysed by 3-oxoacyl-[acyl-carrier protein] reductase: fabG, SU9_006085, SU9_007190, SU9_027425, SU9_027500, SU9_027515, SU9_027660, SU9_028550, SU9_031280, SU9_031845.
- trans-Hexadec-2-enoyl-[acp] <=> Hexadecanoyl-[acp]. Hexadecanoyl-[acp] + NAD+ <=> trans-Hexadec-2-enoyl-[acp] + NADH + H+ (R04969, EC 1.3.1.9). Catalysed by enoyl-[acyl-carrier protein] reductase / trans-2-enoyl-CoA reductase (NAD+): fabV.
- Hexadecanoic acid => Palmitoyl-CoA. ATP + Hexadecanoic acid + CoA <=> AMP + Palmitoyl-CoA + Diphosphate (R01280, EC 6.2.1.3). Catalysed by long-chain-fatty-acid---CoA ligase: SU9_003895, SU9_006320, SU9_008555, SU9_010675, SU9_012170, SU9_015230, SU9_028975, SU9_029700.
- Acyl-[acyl-carrier protein] + Malonyl-[acyl-carrier protein] => 3-Oxoacyl-[acyl-carrier protein]. Acyl-[acyl-carrier protein] + Malonyl-[acyl-carrier protein] <=> 3-Oxoacyl-[acyl-carrier protein] + CO2 + Acyl-carrier protein (R02768, EC 2.3.1.179). Catalysed by 3-oxoacyl-[acyl-carrier-protein] synthase II: fabF, SU9_026750.
- 3-Oxoacyl-[acyl-carrier protein] <=> (3R)-3-Hydroxyacyl-[acyl-carrier protein]. (3R)-3-Hydroxyacyl-[acyl-carrier protein] + NADP+ <=> 3-Oxoacyl-[acyl-carrier protein] + NADPH + H+ (R02767, EC 1.1.1.100). Catalysed by 3-oxoacyl-[acyl-carrier protein] reductase: fabG, SU9_006085, SU9_007190, SU9_027425, SU9_027500, SU9_027515, SU9_027660, SU9_028550, SU9_031280, SU9_031845.
- trans-2,3-Dehydroacyl-[acyl-carrier protein] <=> Acyl-[acyl-carrier protein]. Acyl-[acyl-carrier protein] + NAD+ <=> trans-2,3-Dehydroacyl-[acyl-carrier protein] + NADH + H+ (R01403, EC 1.3.1.9). Catalysed by enoyl-[acyl-carrier protein] reductase / trans-2-enoyl-CoA reductase (NAD+): fabV.
- Hexadecanoyl-[acp] + Malonyl-[acyl-carrier protein] => 3-Oxostearoyl-[acp]. Hexadecanoyl-[acp] + Malonyl-[acyl-carrier protein] <=> 3-Oxostearoyl-[acp] + Acyl-carrier protein + CO2 (R07762, EC 2.3.1.179). Catalysed by 3-oxoacyl-[acyl-carrier-protein] synthase II: fabF, SU9_026750.
- 3-Oxostearoyl-[acp] <=> (3R)-3-Hydroxyoctadecanoyl-[acyl-carrier protein]. 3-Oxostearoyl-[acp] + NADPH + H+ <=> (3R)-3-Hydroxyoctadecanoyl-[acyl-carrier protein] + NADP+ (R07763, EC 1.1.1.100). Catalysed by 3-oxoacyl-[acyl-carrier protein] reductase: fabG, SU9_006085, SU9_007190, SU9_027425, SU9_027500, SU9_027515, SU9_027660, SU9_028550, SU9_031280, SU9_031845.
- Octadecanoyl-[acyl-carrier protein] => Oleoyl-[acyl-carrier protein]. Octadecanoyl-[acyl-carrier protein] + 2 Reduced ferredoxin + Oxygen + 2 H+ <=> Oleoyl-[acyl-carrier protein] + 2 Oxidized ferredoxin + 2 H2O (R03370, EC 1.14.19.2). Catalysed by acyl-[acyl-carrier protein] desaturase: SU9_011080.
- Hexadecanoyl-[acp] => Hexadecenoyl-[acyl-carrier protein]. Hexadecanoyl-[acp] + 2 Reduced ferredoxin + Oxygen + 2 H+ <=> Hexadecenoyl-[acyl-carrier protein] + 2 Oxidized ferredoxin + 2 H2O (R08161, EC 1.14.19.2). Catalysed by acyl-[acyl-carrier protein] desaturase: SU9_011080.
- Long-chain fatty acid => Long-chain acyl-CoA. ATP + Long-chain fatty acid + CoA <=> AMP + Diphosphate + Long-chain acyl-CoA (R00390, EC 6.2.1.3). Catalysed by long-chain-fatty-acid---CoA ligase: SU9_003895, SU9_006320, SU9_008555, SU9_010675, SU9_012170, SU9_015230, SU9_028975, SU9_029700.

Other genes on the map:
- SU9_004820: acyl carrier protein [K02078]
- SU9_009955: acyl carrier protein [K02078]
- SU9_026740: acyl carrier protein [K02078]
- SU9_026990: acyl carrier protein [K02078]
- SU9_029910: acyl carrier protein [K02078]
- SU9_031050: acyl carrier protein [K02078]
- SU9_002455: SDR family oxidoreductase [K28220; EC 1.1.-.-]

This pathway is Fatty acid biosynthesis - Streptomyces auratus.
KEGG pathway sauh00061
Class: Metabolism > Lipid metabolism

Modules complete in this genome:
- beta-Oxidation, acyl-CoA synthesis (M00086)
